Phosphatidylglycerol biosynthesis in Luteibacter yeojuensis

Class: Phospholipid metabolism. Proteins placed by automatic annotation (unreviewed entries).

Sub-pathway: phosphatidylglycerol from CDP-diacylglycerol
Step 2 of 2: phosphatidylglycerophosphatase (EC 3.1.3.27). Genes: VI08_15885 (A0A0F3KFB4), HBF32_16475 (A0A7X5TRP0)
  a 1,2-diacyl-sn-glycero-3-phospho-(1'-sn-glycero-3'-phosphate) + H2O = a 1,2-diacyl-sn-glycero-3-phospho-(1'-sn-glycerol) + phosphate [RHEA:33751]
